Pantothenate and CoA biosynthesis in Pedobacter sp. Leaf194
Subsystem of Pedobacter_sp__Leaf194_SEED_model (roschlec/phdproject), a genome-scale metabolic model of Pedobacter sp. Leaf194. It holds 11 reactions and 9 genes.
The model file names no subsystems; reactions are grouped by the subsystem or pathway that their identifiers have in BiGG, VMH, KEGG or MetaCyc, so a group may be only a fragment of its pathway.

- H2O + ACP ⇌ 2 H+ + Phosphopantetheine + apo-ACP in the cytosol_0. [Acyl-carrier-protein] 4'-pantetheine-phosphohydrolase (EC 3.1.4.14), encoded by fig|1736297.5.peg.2753.
- ATP + Phosphopantetheine ⇌ PPi + Dephospho-CoA in the cytosol_0. ATP:pantetheine-4'-phosphate adenylyltransferase (EC 2.7.7.3), encoded by fig|1736297.5.peg.2096.
- ATP + Dephospho-CoA → ADP + CoA + H+ in the cytosol_0. ATP:dephospho-CoA 3'-phosphotransferase (EC 2.7.1.24), encoded by fig|1736297.5.peg.2180.
- ATP + PAN ⇌ ADP + H+ + 4-phosphopantothenate in the cytosol_0. ATP:pantothenate 4'-phosphotransferase (EC 2.7.1.33), encoded by fig|1736297.5.peg.4055.
- CTP + L-Cysteine + 4-phosphopantothenate → PPi + CMP + 2 H+ + (R)-4'-Phosphopantothenoyl-L-cysteine in the cytosol_0. 4 Phosphopantothenate L cysteine ligase (EC 6.3.2.5), encoded by fig|1736297.5.peg.1437.
- H+ + (R)-4'-Phosphopantothenoyl-L-cysteine → CO2 + Phosphopantetheine in the cytosol_0. N-[(R)-4'-Phosphopantothenoyl]-L-cysteine carboxy-lyase (EC 4.1.1.36), encoded by fig|1736297.5.peg.1437 and fig|1736297.5.peg.1437.
- ATP + L-Cysteine + 4-phosphopantothenate → PPi + AMP + 2 H+ + (R)-4'-Phosphopantothenoyl-L-cysteine in the cytosol_0. 4 Phosphopantothenate L cysteine ligase (EC 6.3.2.5, 6.3.2.51), encoded by fig|1736297.5.peg.1437.
- NADP + Pantoate ⇌ NADPH + H+ + 2-Dehydropantoate in the cytosol_0. Pantoate NADP plus 2 oxidoreductase (EC 1.1.1.169), encoded by fig|1736297.5.peg.1220.
- H2O + 3-Methyl-2-oxobutanoate + 5-10-Methylenetetrahydrofolate ⇌ Tetrahydrofolate + 2-Dehydropantoate in the cytosol_0. 5 10 Methylenetetrahydrofolate 3 methyl 2 oxobutanoate hydroxymethyltransferase (EC 2.1.2.11), encoded by fig|1736297.5.peg.1362 or fig|1736297.5.peg.2633.
- NADPH + H+ + ALCTT ⇌ NADP + 2,3-Dihydroxy-isovalerate in the cytosol_0. 2,3-Dihydroxy-3-methylbutanoate:NADP+ oxidoreductase (isomerizing) (EC 1.1.1.86), encoded by fig|1736297.5.peg.1220 or fig|1736297.5.peg.1220.
- 2,3-Dihydroxy-isovalerate → H2O + 3-Methyl-2-oxobutanoate in the cytosol_0. 2,3-Dihydroxy-3-methylbutanoate hydro-lyase (EC 4.2.1.9), encoded by fig|1736297.5.peg.1226.